Organism: Luteimonas wenzhouensis. Proteins placed by automatic annotation (unreviewed entries).

Sub-pathway: N(2)-acetyl-L-ornithine from L-glutamate
Step 2 of 4: acetylglutamate kinase (EC 2.7.2.8). Genes: FQY79_00285 (A0A5C5U6V5)
  N-acetyl-L-glutamate + ATP = N-acetyl-L-glutamyl 5-phosphate + ADP [RHEA:14629]
Step 3 of 4: N-acetyl-gamma-glutamyl-phosphate reductase (EC 1.2.1.38). Genes: argC (FQY79_00275, A0A5C5U6N6)
  N-acetyl-L-glutamate 5-semialdehyde + phosphate + NADP(+) = N-acetyl-L-glutamyl 5-phosphate + NADPH + H(+) [RHEA:21588]
Step 4 of 4: acetylornithine transaminase (EC 2.6.1.11). Genes: argD (FQY79_07695, A0A5C5U1S5)
  N(2)-acetyl-L-ornithine + 2-oxoglutarate = N-acetyl-L-glutamate 5-semialdehyde + L-glutamate [RHEA:18049]

Sub-pathway: carbamoyl phosphate from bicarbonate
Step 1 of 1: carbamoyl-phosphate synthase (glutamine-hydrolyzing) (EC 6.3.5.5). Genes: carA (FQY79_13020, A0A5C5TSX1)
  hydrogencarbonate + L-glutamine + 2 ATP + H2O = carbamoyl phosphate + L-glutamate + 2 ADP + phosphate + 2 H(+) [RHEA:18633]
  L-glutamine + H2O = L-glutamate + NH4(+) [RHEA:15889]
Step 1 of 1: carbamoyl-phosphate synthase (glutamine-hydrolyzing) (EC 6.3.5.5); carbamoyl-phosphate synthase (ammonia) (EC 6.3.4.16). Genes: carB (FQY79_13025, A0A5C5TTN9)
  hydrogencarbonate + L-glutamine + 2 ATP + H2O = carbamoyl phosphate + L-glutamate + 2 ADP + phosphate + 2 H(+) [RHEA:18633]
  hydrogencarbonate + NH4(+) + 2 ATP = carbamoyl phosphate + 2 ADP + phosphate + 2 H(+) [RHEA:18029]

Sub-pathway: L-arginine from L-ornithine and carbamoyl phosphate
Step 2 of 3: argininosuccinate synthase (EC 6.3.4.5). Genes: argG (FQY79_00295, A0A5C5U751)
  L-citrulline + L-aspartate + ATP = 2-(N(omega)-L-arginino)succinate + AMP + diphosphate + H(+) [RHEA:10932]
Step 3 of 3: argininosuccinate lyase (EC 4.3.2.1). Genes: argH (FQY79_00270, A0A5C5U5H6)
  2-(N(omega)-L-arginino)succinate = fumarate + L-arginine [RHEA:24020]

Not placed at a step:
Member: N-acetylornithine carbamoyltransferase (EC 2.1.3.9). Genes: argF' (FQY79_00300, A0A5C5U795)
  N(2)-acetyl-L-ornithine + carbamoyl phosphate = N(2)-acetyl-L-citrulline + phosphate + H(+) [RHEA:18609]
Member. Genes: argE' (FQY79_00290, A0A5C5U710)
  N(2)-acetyl-L-citrulline + H2O = L-citrulline + acetate [RHEA:61092]

Pathway: L-arginine biosynthesis (amino-acid biosynthesis) in Luteimonas wenzhouensis.
